Riboflavin metabolism - Shigella sonnei Ss046
KEGG pathway ssn00740
Organism: Shigella sonnei Ss046 (Prokaryotes > Bacteria > Enterobacteria > Shigella)
Projected from a reference pathway through KEGG orthologs, so not all of it need apply to this organism.
Class: Metabolism > Metabolism of cofactors and vitamins

## Riboflavin biosynthesis, plants and bacteria, GTP => riboflavin/FMN/FAD (module M00125, complete in this genome)
1. GTP => 2,5-Diamino-6-(5-phospho-D-ribosylamino)pyrimidin-4(3H)-one. GTP + 4 H2O <=> Formate + 2,5-Diamino-6-(5-phospho-D-ribosylamino)pyrimidin-4(3H)-one + 2 Orthophosphate (R00425, EC 3.5.4.25). Catalysed by GTP cyclohydrolase II: ribA (SSON_1863).
2. 2,5-Diamino-6-(5-phospho-D-ribosylamino)pyrimidin-4(3H)-one => 5-Amino-6-(5'-phosphoribosylamino)uracil. 2,5-Diamino-6-(5-phospho-D-ribosylamino)pyrimidin-4(3H)-one + H2O <=> 5-Amino-6-(5'-phosphoribosylamino)uracil + Ammonia (R03459, EC 3.5.4.26). Catalysed by diaminohydroxyphosphoribosylaminopyrimidine deaminase / 5-amino-6-(5-phosphoribosylamino)uracil reductase: ribD (SSON_0391).
3. 5-Amino-6-(5'-phosphoribosylamino)uracil => 5-Amino-6-(5'-phospho-D-ribitylamino)uracil. 5-Amino-6-(5'-phospho-D-ribitylamino)uracil + NADP+ <=> 5-Amino-6-(5'-phosphoribosylamino)uracil + NADPH + H+ (R03458, EC 1.1.1.193). Catalysed by diaminohydroxyphosphoribosylaminopyrimidine deaminase / 5-amino-6-(5-phosphoribosylamino)uracil reductase: ribD.
4. 5-Amino-6-(5'-phospho-D-ribitylamino)uracil => 5-Amino-6-(1-D-ribitylamino)uracil. 5-Amino-6-(5'-phospho-D-ribitylamino)uracil + H2O <=> 5-Amino-6-(1-D-ribitylamino)uracil + Orthophosphate (R07280, EC 3.1.3.104). Catalysed by FMN hydrolase / 5-amino-6-(5-phospho-D-ribitylamino)uracil phosphatase: SSON_0829; FMN hydrolase / 5-amino-6-(5-phospho-D-ribitylamino)uracil phosphatase: yigB (SSON_3985).
5. New starting compound: D-Ribulose 5-phosphate => L-3,4-Dihydroxybutan-2-one 4-phosphate. D-Ribulose 5-phosphate <=> L-3,4-Dihydroxybutan-2-one 4-phosphate + Formate (R07281, EC 4.1.99.12). Catalysed by 3,4-dihydroxy 2-butanone 4-phosphate synthase: ribB (SSON_3178).
6. 5-Amino-6-(1-D-ribitylamino)uracil + L-3,4-Dihydroxybutan-2-one 4-phosphate => 6,7-Dimethyl-8-(D-ribityl)lumazine. 5-Amino-6-(1-D-ribitylamino)uracil + L-3,4-Dihydroxybutan-2-one 4-phosphate <=> 6,7-Dimethyl-8-(D-ribityl)lumazine + 2 H2O + Orthophosphate (R04457, EC 2.5.1.78). Catalysed by 6,7-dimethyl-8-ribityllumazine synthase: ribH (SSON_0392).
7. 6,7-Dimethyl-8-(D-ribityl)lumazine => Riboflavin. 2 6,7-Dimethyl-8-(D-ribityl)lumazine <=> Riboflavin + 5-Amino-6-(1-D-ribitylamino)uracil (R00066, EC 2.5.1.9). Catalysed by riboflavin synthase: ribE (SSON_1494).
8. Riboflavin => FMN. ATP + Riboflavin <=> ADP + FMN (R00549, EC 2.7.1.26). Catalysed by riboflavin kinase / FMN adenylyltransferase: ribF (SSON_0030).
9. FMN => FAD. ATP + FMN <=> Diphosphate + FAD (R00161, EC 2.7.7.2). Catalysed by riboflavin kinase / FMN adenylyltransferase: ribF.

## Further reactions
- FMN => Riboflavin. FMN + H2O <=> Riboflavin + Orthophosphate (R00548, EC 3.1.3.102, 3.1.3.2). Catalysed by 4-phytase / acid phosphatase: appA (SSON_0987); acid phosphatase (class B): aphA (SSON_4235); acid phosphatase (class A): phoN2_apy (SSON_P004); FMN hydrolase / 5-amino-6-(5-phospho-D-ribitylamino)uracil phosphatase: SSON_0829; FMN hydrolase / 5-amino-6-(5-phospho-D-ribitylamino)uracil phosphatase: yigB.
- Riboflavin => Reduced riboflavin. Reduced riboflavin + NADP+ <=> Riboflavin + NADPH + H+ (R05707, EC 1.5.1.41). Catalysed by NAD(P)H-flavin reductase: ubiB (SSON_4017).
- FMN => Reduced FMN. Reduced FMN + NAD+ <=> FMN + NADH + H+ (R05705, EC 1.5.1.36, 1.5.1.41). Catalysed by flavin reductase (NADH): hpaC (SSON_4488); NAD(P)H-flavin reductase: ubiB.
- Dimethylallyl phosphate + Reduced FMN => Prenylated FMNH2. Dimethylallyl phosphate + Reduced FMN <=> Prenylated FMNH2 + Orthophosphate (R11225, EC 2.5.1.129). Catalysed by flavin prenyltransferase: ubiX (SSON_2369).
- FMN => Reduced FMN. Reduced FMN + NADP+ <=> FMN + NADPH + H+ (R05706, EC 1.5.1.38). Catalysed by FMN reductase: ycbP (SSON_0940).
- Riboflavin => Reduced riboflavin. Reduced riboflavin + NAD+ <=> Riboflavin + NADH + H+ (R09750, EC 1.5.1.36, 1.5.1.41). Catalysed by flavin reductase (NADH): hpaC; NAD(P)H-flavin reductase: ubiB.
- FAD => FADH2. FADH2 + NAD+ <=> FAD + NADH + H+ (R09748, EC 1.5.1.36). Catalysed by flavin reductase (NADH): hpaC.
- Dimethylallyl diphosphate => Dimethylallyl phosphate. Dimethylallyl diphosphate + H2O <=> Dimethylallyl phosphate + Orthophosphate (R12896, EC 3.6.1.-). Catalysed by ADP-ribose diphosphatase: yqiE (SSON_3172); phosphatase NudJ: SSON_1152.
- Prenol => Dimethylallyl phosphate. Prenol + ATP <=> Dimethylallyl phosphate + ADP (R12897, EC 2.7.1.-). Catalysed by hydroxyethylthiazole kinase: thiM (SSON_2152).

## Compounds on the reference map, across all species
FAD; GTP; FMN; D-Ribulose 5-phosphate; Dimethylallyl diphosphate; Riboflavin; Ribitol; Reduced riboflavin; 5-Amino-6-(5'-phosphoribosylamino)uracil; 2,5-Diamino-6-(5-phospho-D-ribosylamino)pyrimidin-4(3H)-one; FADH2; Prenol; Lumichrome; Reduced FMN; Dimethylbenzimidazole; 6,7-Dimethyl-8-(D-ribityl)lumazine; 5-Amino-6-(5'-phospho-D-ribitylamino)uracil; 5-Amino-6-(1-D-ribitylamino)uracil; 7-Hydroxy-6-methyl-8-ribityllumazine; L-3,4-Dihydroxybutan-2-one 4-phosphate; 2-Amino-5-formylamino-6-(5-phospho-D-ribosylamino)pyrimidin-4(3H)-one; 2,5-Diamino-6-(5-phospho-D-ribitylamino)pyrimidin-4(3H)-one; Dimethylallyl phosphate; Prenylated FMNH2

## Modules complete in this genome
- Riboflavin biosynthesis, plants and bacteria, GTP => riboflavin/FMN/FAD (M00125)

## Related pathways
- Pentose phosphate pathway; Pentose and glucuronate interconversions; Purine metabolism; Porphyrin metabolism; Terpenoid backbone biosynthesis
